L-cysteine biosynthesis in Companilactobacillus ginsenosidimutans

Class: Amino-acid biosynthesis. Proteins placed by automatic annotation (unreviewed entries).

Sub-pathway: L-cysteine from L-serine
Step 2 of 2: cysteine synthase (EC 2.5.1.47). Genes: ABM34_11760 (A0A0H4QN26)
  O-acetyl-L-serine + hydrogen sulfide = L-cysteine + acetate [RHEA:14829]
